Gut microbiome atlas model msp_0058: Riboflavin metabolism
Organism: [Ruminococcus] gnavus (metagenomic species pangenome msp_0058)
8 reactions.
The model file names no subsystems; reactions are grouped by the subsystem or pathway that their identifiers have in BiGG, VMH, KEGG or MetaCyc, so a group may be only a fragment of its pathway.

reaction | equation | compartment | EC | gene rule | PMID
rxn00300: GTP 7,8-8,9-dihydrolase (pyrophosphate-forming) | 3 H2O + GTP -> PPi + Formate + H+ + 2,5-Diamino-6-(5'-phosphoribosylamino)-4-pyrimidineone | cytosol | 3.5.4.25 | - | -
rxn05039: pyrimidine phosphatase | H2O + 5-Amino-6--5-phosphoribitylaminouracil -> Phosphate + H+ + 4--1-D-Ribitylamino-5-aminouracil | cytosol | 3.1.3.- | - | -
rxn03080: 6,7-Dimethyl-8-(1-D-ribityl)lumazine:6,7-dimethyl-8-(1-D-ribityl) | 4--1-D-Ribitylamino-5-aminouracil + 3-4-dihydroxy-2-butanone4-phosphate <-> 2 H2O + Phosphate + H+ + 6-7-Dimethyl-8--1-D-ribityllumazine | cytosol | 2.5.1.9 | - | -
rxn00048: 6,7-Dimethyl-8-(1-D-ribityl)lumazine:6,7-dimethyl-8-(1-D-ribityl) | 2 6-7-Dimethyl-8--1-D-ribityllumazine -> Riboflavin + 4--1-D-Ribitylamino-5-aminouracil | cytosol | 2.5.1.9 | - | -
rxn00392: ATP:riboflavin 5'-phosphotransferase | ATP + Riboflavin -> ADP + FMN | cytosol | 2.7.1.26 | - | -
rxn00122: ATP:FMN adenylyltransferase | ATP + FMN -> PPi + FAD | cytosol | 2.7.7.2 | - | -
rxn00391: Riboflavin-5-phosphate phosphohydrolase (acid optimum) | H2O + FMN -> Phosphate + H+ + Riboflavin | cytosol | 3.1.3.2 | - | -
rxn05040: 3,4-Dihydroxy-2-butanone 4-phosphate synthase | D-Ribulose5-phosphate -> Formate + H+ + 3-4-dihydroxy-2-butanone4-phosphate | cytosol | 4.1.99.12 | - | -